superpathway of choline biosynthesis

Organism: Brachypodium distachyon
Source: BrachypodiumCyc table of 20230103 (computationally predicted pathway/genome database)

Identifier: PWY-4762
Pathway class: Fatty Acid and Lipid Biosynthesis
Sub-pathways: choline biosynthesis III; choline biosynthesis II; choline biosynthesis I
Evidence in the reference record: curator inference

Summary (from the reference record of this pathway):
Summary from MetaCyc: Choline is a fundamental metabolite in plants because of its contribution to the synthesis of the membrane phospholipid phosphatidylcholine, which accounts for 40 to 60% of lipids in non-plastid plant membranes [PMID 12215503]. Choline is also a precursor for the formation of glycine betaine (glycine betaine biosynthesis III (plants)) in certain plants such as spinach, where this osmoprotectant is accumulated and confers also tolerance to salinity, drought, and other environmental stresses. In addition choline has been recognized as an essential nutrient for humans [PMID 11481443]. The choline biosynthetic pathway enables plants to decouple choline synthesis from lipid metabolism (Kennedy pathway - triacylglycerol biosynthesis) and provides them with the metabolic flexibility to adapt to environmental conditions where large and variable amounts of choline are beneficial for survival [PMID 11461929]. The first step in choline biosynthesis is the direct decarboxylation of serine to ethanolamine [PMID 11461929], which is catalyzed by a serine decarboxylase unique to plants [PMID 14634155]. Ethanolamine is widely recognized as the entrance compound to choline biosynthesis. The synthesis of choline from ethanolamine may take place at three parallel pathways, where three consecutive N-methylation steps are carried out either on free-bases, phospho-bases [PMID 10799484], phosphatidyl-bases [PMID 11481443] or a mixture of the latter. The biosynthesis of choline appears to be regulated by a feedback response of phosphocholine inhibiting its own synthesis by decreasing N-methyltransferase (PEAMT) activities involved in the pathway [PMID 10799484]. The activity of PEAMT was considerably increased when plants were exposed to salt stress [PMID 10799484] [PMID 12232019], which is consistent with the high demand for choline as osmoprotectant precursor in such plants. The release of choline from the different pathway levels is species-specific. Phosphocholine can either be directly dephosphorylated to release choline as observed in spinach [PMID 12232019] or incorporated into phosphatidylcholine with the subsequent release of choline, as in tobacco [PMID 10806254].

Reaction steps:
[choline biosynthesis I]
1. H+ + L-serine => ethanolamine + CO2 (EC 4.1.1; RXN-5641)
   no enzyme is linked to this step in the database
2. ethanolamine + ATP => H+ + O-phosphoethanolamine + ADP (EC 2.7.1.82; ETHANOLAMINE-KINASE-RXN)
   enzyme: ethanolamine kinase, encoded by Bradi2g05250, Bradi2g18690, Bradi2g48260, Bradi4g31158
3. S-adenosyl-L-methionine + O-phosphoethanolamine => H+ + S-adenosyl-L-homocysteine + N-methylethanolamine phosphate (EC 2.1.1.103; 2.1.1.103-RXN)
   enzyme: phosphoethanolamine N-methyltransferase, encoded by Bradi2g17680, Bradi2g27070, Bradi2g47290, Bradi3g28770
4. S-adenosyl-L-methionine + N-methylethanolamine phosphate => H+ + N-dimethylethanolamine phosphate + S-adenosyl-L-homocysteine (EC 2.1.1.103; RXN-5642)
   no enzyme is linked to this step in the database
5. S-adenosyl-L-methionine + N-dimethylethanolamine phosphate => H+ + phosphocholine + S-adenosyl-L-homocysteine (EC 2.1.1.103; RXN-5643)
   no enzyme is linked to this step in the database
6. phosphocholine + H2O => choline + phosphate (EC 3.1.3.75; RXN-5647; location: periplasm (sensu Gram-negative Bacteria))
   enzyme: phosphocholine phosphatase, encoded by Bradi2g42720
[choline biosynthesis III]
7. H+ + phosphocholine + CTP => CDP-choline + diphosphate (EC 2.7.7.15; 2.7.7.15-RXN)
   enzyme: CTP:phosphocholine cytidylyltransferase, encoded by Bradi3g05420, Bradi3g16280, Bradi3g34524
8. a 1,2-diacyl-sn-glycerol + CDP-choline => a phosphatidylcholine + CMP + H+ (EC 2.7.8.2; RXN-5781)
   enzyme: diacylglycerol cholinephosphotransferase, encoded by Bradi1g36430, Bradi1g46440, Bradi3g01810
9. a phosphatidylcholine + H2O => a phosphatidate + choline + H+ (EC 3.1.4.4; PHOSCHOL-RXN)
   enzyme: phosphatidylcholine cholineesterase, encoded by Bradi1g30930, Bradi1g36580, Bradi1g53085, Bradi1g60680, Bradi1g77265, Bradi2g04480, Bradi2g11807, Bradi2g27947, Bradi2g34290, Bradi3g01860, Bradi3g04953, Bradi3g31637, Bradi3g31655, Bradi4g30500, Bradi4g36800
[choline biosynthesis II]
10. S-adenosyl-L-methionine + ethanolamine => H+ + N-monomethylethanolamine + S-adenosyl-L-homocysteine (EC 2.1.1; RXN-5761)
   no enzyme is linked to this step in the database
11. S-adenosyl-L-methionine + N-monomethylethanolamine => H+ + N-dimethylethanolamine + S-adenosyl-L-homocysteine (EC 2.1.1; RXN-5762)
   no enzyme is linked to this step in the database
12. S-adenosyl-L-methionine + N-dimethylethanolamine => H+ + choline + S-adenosyl-L-homocysteine (EC 2.1.1; RXN-5763)
   no enzyme is linked to this step in the database

Genes (30): Bradi2g05250, Bradi2g18690, Bradi2g48260, Bradi4g31158, Bradi2g17680, Bradi2g27070, Bradi2g47290, Bradi3g28770, Bradi2g42720, Bradi3g05420, Bradi3g16280, Bradi3g34524, Bradi1g36430, Bradi1g46440, Bradi3g01810, Bradi1g30930, Bradi1g36580, Bradi1g53085, Bradi1g60680, Bradi1g77265, Bradi2g04480, Bradi2g11807, Bradi2g27947, Bradi2g34290, Bradi3g01860, Bradi3g04953, Bradi3g31637, Bradi3g31655, Bradi4g30500, Bradi4g36800
